Organism: Thyridium curvatum. Proteins placed by automatic annotation (unreviewed entries).

Sub-pathway: L-leucine from 3-methyl-2-oxobutanoate
Step 2 of 4: 3-isopropylmalate dehydratase (EC 4.2.1.33). Genes: E0L32_005819 (A0A507ASU5)
  (2R,3S)-3-isopropylmalate = (2S)-2-isopropylmalate [RHEA:32287]
Step 3 of 4: 3-isopropylmalate dehydrogenase (EC 1.1.1.85). Genes: E0L32_005194 (A0A507BBN9)
  (2R,3S)-3-isopropylmalate + NAD(+) = 4-methyl-2-oxopentanoate + CO2 + NADH [RHEA:32271]

Pathway: L-leucine biosynthesis (amino-acid biosynthesis) in Thyridium curvatum.
